α-linolenate biosynthesis I (plants and red algae)

Organism: Sphagnum fallax
Source: SfallaxCyc enzyme list, placed on PMN pathways by enzyme name (computationally predicted pathway/genome database)

Identifier: PWY-5997
Pathway class: α-Linolenate Biosynthesis
Linked pathways: a [glycerolipid]-α-linolenate -> arachidonate biosynthesis I (6-desaturase, lower eukaryotes)
Evidence in the reference record: computational

Summary (from the reference record of this pathway):
General Background α-linolenate (often refferred to as simply linolenate) is a polyunsaturated fatty acid (18:3) that is an important constituent of plant membranes. It is also known as an ω-3 fatty acid, referring to the position of the first double bond from the methyl end of the fatty acid. Seed oils are the richest sources of α-linolenate, especially those of rapeseed (canola), soybeans, walnuts, flaxseed (Linseed), perilla, chia and hemp. It is also common in the lipids that are found in thylakoid membranes in the green leaves of broadleaf plants, and in cyanobacteria and alga [PMID 4621688, 414660]. α-linolenate is an essential fatty acid for animals, and is considered an essential dietary requirement for all mammals. About This Pathway In all plant tissues, the major glycerolipids are first synthesized using only palmityl (16:0) and oleoyl (18:1) acyl groups, the products of the plastidic saturated fatty acid synthesis (see palmitate biosynthesis II (bacteria and plants), stearate biosynthesis II (plants) and oleate biosynthesis I (plants)). Subsequent desaturation of the fatty acids to the highly unsaturated forms typical of the membranes of plant cells is carried while they are already attached to lipids. Most of the oleoyl-[acp] is released from the [acp]-moiety and exported from the plastid to the endoplasmic reticulum (ER), and is converted to oleoyl-CoA in the process by the plastidic acyl-CoA synthetase. The oleoyl-CoA is incorporated into lipids, forming a 1,2-diacyl-sn-glycerol-3-phosphate, a diacylglycerol, and a phosphatidylcholine. Further desaturation of the oleoyl groups to linoleoyl groups in the ER occurrs while incorporated into lipids. The first step, which produces a lipid linoleoyl group, is catalyzed by the fatty acyl Δ15 desaturase (endoplasmic reticulum), encoded by the FAD2 gene. The second step, which produces a lipid α-linolenoyl group, is catalyzed by the FAD3-encoded fatty acyl Δ15 desaturase (endoplasmic reticulum). A smaller portion of the oleoyl-[acp] molecules can be incorporated into a 1,2-diacyl-sn-glycerol-3-phosphate and a diacylglycerol within the chloroplast. In this case, the desaturation to a lipid linoleoyl group occurs by a plastidic desaturase, which is encoded by the FAD6 gene, and further desaturation into a lipid α-linolenoyl group is catalyzed by two plastidic desaturases, encoded by the FAD7 and FAD8 genes [PMID 12232435, 11814526].

Reactions in order:
1. a [glycerolipid]-linoleate + 2 reduced ferredoxin [iron-sulfur] cluster + dioxygen + 2 H+ => a [glycerolipid]-α-linolenate + 2 oxidized ferredoxin [iron-sulfur] cluster + 2 H2O (EC 1.14.19.35; RXN-9667)
   enzyme: linolenoyl-lipid 15-desaturase, encoded by Sphfalx01G079800, Sphfalx01G079900, Sphfalx01G101800, Sphfalx02G090400, Sphfalx05G066100
2. a [glycerolipid]-linoleate + 2 ferrocytochrome b5 + dioxygen + 2 H+ => a [glycerolipid]-α-linolenate + 2 ferricytochrome b5 + 2 H2O (EC 1.14.19.25; RXN-16046)
   enzyme: linolenoyl-lipid 15-desaturase, encoded by Sphfalx01G079800, Sphfalx01G079900, Sphfalx01G101800, Sphfalx02G090400, Sphfalx05G066100

Genes (5): Sphfalx01G079800, Sphfalx01G079900, Sphfalx01G101800, Sphfalx02G090400, Sphfalx05G066100
